Shoot gravitropism: development, growth, and architecture of shoot in response to gravity

Organism: Lactuca sativa
Source: Plant Reactome R-LSA-9924422; GO: gravitropism (GO:0009630)

Inferred computationally, by protein orthology, from the curated rice pathway; names of forms and residue numbers follow that pathway's proteins.

Parent pathway: Gravitropism under normal or artificial gravity environments
Sub-pathways:
- Gravity sensing and statolith sedimentation
- Strigolactone signaling
- Strigolactone-mediated axillary bud dormancy and suppression of tillering
- Shoot (tiller) formation and regulation of tiller angle

Participating genes (sub-pathways included) (47): gene-LSAT_1X18200, gene-LSAT_1X24401, gene-LSAT_1X31280, gene-LSAT_1X46661, gene-LSAT_1X6181, gene-LSAT_2X123560, gene-LSAT_2X79760, gene-LSAT_3X120840, gene-LSAT_3X129760, gene-LSAT_3X130581, gene-LSAT_3X130781, gene-LSAT_3X78821, gene-LSAT_3X81820, gene-LSAT_4X122280, gene-LSAT_5X161381, gene-LSAT_5X171201, gene-LSAT_5X177320, gene-LSAT_5X185701, gene-LSAT_5X29981, gene-LSAT_5X54081, gene-LSAT_5X63740, gene-LSAT_5X64880, gene-LSAT_5X80700, gene-LSAT_5X8840, gene-LSAT_6X14580, gene-LSAT_6X15161, gene-LSAT_6X23181, gene-LSAT_6X71300, gene-LSAT_6X93540, gene-LSAT_7X102101, gene-LSAT_7X73160, gene-LSAT_7X78621, gene-LSAT_7X78660, gene-LSAT_8X10000, gene-LSAT_8X109341, gene-LSAT_8X11060, gene-LSAT_8X141221, gene-LSAT_8X55640, gene-LSAT_8X68601, gene-LSAT_8X81241, gene-LSAT_8X94460, gene-LSAT_9X100541, gene-LSAT_9X118741, gene-LSAT_9X13560, gene-LSAT_9X29140, gene-LSAT_9X7580, gene-LSAT_9X7981